Xam_rpfCGH_CSM_DEGs_workspace (davidoctaviobotero/Xpm_metabolic_model): genome-scale metabolic model of Xanthomonas phaseoli pv. manihotis str. CIO151
File Xam_rpfCGH_CSM_DEGs_workspace.mat in the GitHub repository davidoctaviobotero/Xpm_metabolic_model.

The model has 1556 reactions, 1527 metabolites and 889 genes. Metabolites by compartment: cytosol 1431, extracellular space 94, periplasm 2.
The model file names no subsystems; reactions are grouped by the subsystem or pathway that their identifiers have in BiGG, VMH, KEGG or MetaCyc, so a group may be only a fragment of its pathway.

Subsystems (reactions, genes):
- Reactions with no subsystem: 699, 428
- Cofactor and Prosthetic Group Biosynthesis: 80, 85
- Glycerophospholipid metabolism: 63, 17
- Transport: 51, 42
- Nucleotide Salvage Pathway: 49, 32
- Alternate Carbon Metabolism: 42, 61
- Cell Envelope Biosynthesis: 39, 40
- Transport, extracellular: 25, 14
- Arginine and proline metabolism: 23, 33
- Lipopolysaccharide Biosynthesis / Recycling: 22, 9
- Glycolysis / Gluconeogenesis: 21, 23
- Oxidative Phosphorylation: 21, 28
- Purine and Pyrimidine Biosynthesis: 18, 22
- Membrane Lipid Metabolism: 16, 11
- Histidine metabolism: 16, 23
- Pentose phosphate pathway: 15, 14
- Tyrosine, Tryptophan, and Phenylalanine Metabolism: 14, 22
- Fatty acid biosynthesis: 13, 18
- Valine, leucine, and isoleucine metabolism: 12, 14
- Purine metabolism: 12, 16
- Transport, Inner Membrane: 10, 12
- Folate Metabolism: 10, 8
- Threonine and Lysine Metabolism: 10, 11
- Citric Acid Cycle: 9, 14
- Cysteine Metabolism: 9, 18
- Valine, leucine and isoleucine degradation: 9, 12
- Tryptophan metabolism: 8, 6
- Glycine, serine and threonine metabolism: 7, 10
- Fatty Acid Metabolism: 6, 7
- Valine, leucine and isoleucine biosynthesis: 6, 5
- One carbon pool by folate: 6, 6
- Methionine Metabolism: 5, 7
- Tyrosine metabolism: 5, 8
- Aromatic Compounds Degradation, B Ketoadipate pathway: 5, 11
- Fatty acid oxidation: 5, 4
- Fatty Acid Degradation: 5, 4
- Glycine and Serine Metabolism: 5, 6
- Phenylalanine, tyrosine and tryptophan biosynthesis: 5, 8
- Biosynthesis of steroids: 5, 6
- Peptidoglycan Metabolism: 5, 4
- Pyruvate metabolism: 4, 9
- Alanine and Aspartate Metabolism: 4, 8
- Nicotinate and nicotinamide metabolism: 4, 4
- Nitrogen metabolism: 4, 7
- Porphyrin and chlorophyll metabolism: 4, 5
- Pyrimidine metabolism: 4, 10
- Transport, Mitochondrial: 4, 2
- Inositol phosphate metabolism: 4, 5
- Pantothenate and CoA biosynthesis: 3, 6
- Nucleotide Metabolism: 3, 4
- Polyamine metabolism: 3, 3
- Lysine metabolism: 3, 2
- Butanoate metabolism: 3, 7
- Inorganic Ion Transport and Metabolism: 3, 1
- Glyoxylate and dicarboxylate metabolism: 3, 7
- Terpenoid backbone biosynthesis: 3, 5
- Central Metabolism: 3, 3
- Glyoxylate Metabolism: 3, 2
- Anaplerotic Reactions: 3, 3
- Pentose and glucuronate interconversions: 3, 2
- Propanoate metabolism: 2, 3
- Drug metabolism - other enzymes: 2, 5
- Sulfur metabolism: 2, 5
- Fructose and mannose metabolism: 2, 2
- Other Amino Acid Metabolism: 2, 8
- Urea cycle/amino group metabolism: 2, 2
- Riboflavin metabolism: 2, 1
- Biotin metabolism: 2, 3
- Valine, leucine and isoleucine degradation;Valine, leucine and isoleucine biosynthesis: 2, 1
- ROS Detoxification: 2, 8
- Transport, Outer Membrane Porin: 2, 2
- Fatty acid activation: 2, 2
- Glycerolipid metabolism: 2, 5
- NAD Metabolism: 2, 1
- Glycolysis / Gluconeogenesis;Alanine and aspartate metabolism: 2, 3
- Phenylalanine metabolism: 2, 2
- Nucleotides: 2, 3
- Folate biosynthesis: 1, 1
- Urea cycle and metabolism of amino groups: 1, 4
- PHB byosynthesis: 1, 2
- Lipids: 1, 1
- Pyruvate Met: 1, 1
- Cofactor biosynthesis: Riboflavin biosynthesis: 1, 1
- IMP Biosynthesis: 1, 2
- TCA cycle: 1, 2
- Methionine metabolism;Urea cycle and metabolism of amino groups: 1, 1
- beta-Alanine metabolism: 1, 2
- Cofactor and Prosthetic Group Biosynthesis, Pantothenate and CoA Biosynthesis: 1, 1
- ARG transport: 1, 2
- Alanine and aspartate metabolism;Glycine, serine and threonine metabolism: 1, 2
- Biomass and maintenance functions: 1, 0
- Alternate Carbon and Nitrogen source, Amines and Polyamines Metabolism: 1, 1
- C5-Branched dibasic acid metabolism: 1, 1
- Energy Metabolism: 1, 2
- Lysine biosynthesis: 1, 2
- Secondary transporters: 1, 1
- Pyrimidine catabolism: 1, 4
- Phylloquinone biosynthesis: 1, 1
- Methane metabolism: 1, 2
- Cholesterol metabolism: 1, 2
- N-Glycan biosynthesis: 1, 1
- Proline Metabolism: 1, 0
- Glutamate metabolism;Nitrogen metabolism: 1, 1
- Glutamate metabolism: 1, 1
- Carbon fixation: 1, 1
- Glutamate metabolism;Glutathione metabolism: 1, 1
- Glutamate metabolism;Nitrogen metabolism;Arginine and proline metabolism: 1, 1
- Peptidoglycan biosynthesis: 1, 1
- Teichoic acid biosynthesis: 1, 2
- Glycine, serine and threonine metabolism;Lysine biosynthesis: 1, 2
- Glycine, serine, alanine, and threonine metabolism: 1, 2
- Citrate cycle (TCA cycle): 1, 1
- Starch and sucrose metabolism: 1, 5
- Methionine and cysteine metabolism: 1, 1
- Carbon fixation;Pyruvate metabolism: 1, 1
- Inositol Metabolism: 1, 1
- Transport, chloroplast: 1, 1
- Oxidoreduction of electron transfer metabolites: 1, 14
- Carotenoid biosynthesis: 1, 1
- Cofactor biosynthesis: Vitamin B12: 1, 1
- Gluconeogenesis: 1, 2
- Homogentisate Pathway: 1, 1
- CoA Biosynthesis: 1, 1
- Purine metabolism (De novo): 1, 1
- Quinone Biosynthesis: 1, 2
- Redox Metabolism: 1, 4
- Amino acid metabolism: Proline and Arginine metabolism: 1, 2
- Amino acids and related molecules: 1, 1
- Amino Acid Metabolism: 1, 1
- VITAMIN A METABOLISM: 1, 5
- Amino sugar and nucleotide sugar metabolism: 1, 1
- Ubiquinone and other terpenoid-quinone biosynthesis: 1, 1
- Lipopolysaccharide biosynthesis: 1, 1
- superpathway of chorismate metabolism: 1, 0
- Glycosphingolipid biosynthesis - ganglio series: 1, 5
- Sterol Metabolism: 1, 1
- PEP-dependent transporter: 1, 2
- Selenoamino acid metabolism: 1, 2
- Cysteine and methionine metabolism: 1, 1
- Alanine, aspartate and glutamate metabolism: 1, 1
- TCA cycle;CO2 fixation: 1, 2
- Galactose metabolism: 1, 2
- Cofactor and Prosthetic Group Metabolism: 1, 2
- UREA CYCLE: 1, 1
- Ubiquinone Biosynthesis: 1, 1

Biomass reaction Biomass: 0.00309647 10-Formyltetrahydrofolate + 40.1102 ATP C10H12N5O13P3 + 0.219088 L-Glutamate + 0.00309647 Nicotinamide adenine dinucleotide + 35.5403 H2O + 0.00309647 Coenzyme A + 0.00309647 Nicotinamide adenine dinucleotide phosphate + 0.00309647 ACP + 0.00309647 Thiamine diphosphate + 0.135407 GTP C10H12N5O14P3 + 0.00309647 Flavin adenine dinucleotide oxidized + 0.219088 L-Glutamine + 0.00309647 S-Adenosyl-L-methionine + 0.00309647 Adenosylcobalamin + 0.200831 L-Aspartate + 0.50987 Glycine + 0.427934 L-Alanine + 0.00309647 5,6,7,8-Tetrahydrofolate + 0.00309647 2-Demethylmenaquinone 8 + 0.00309647 Menaquinone 8 + 0.0761465 L-Cysteine + 0.00309647 Putrescine + 0.00309647 Spermidine + 0.246697 L-Arginine + 0.200831 L-Asparagine + 0.0160207 DGTP C10H12N5O13P3 + 0.375389 L-Leucine + 0.352233 L-Valine + 0.00309647 Fe2+ + 0.184355 L-Proline + 0.0908319 UTP C9H11N2O15P3 + 0.00309647 Calcium + 0.0792636 L-Histidine + 0.211073 L-Threonine + 0.00309647 Zinc + 0.00309647 Pyridoxal 5'-phosphate + 0.00309647 Iron (Fe3+) + 0.00309647 Manganese + 0.241799 L-Isoleucine + 0.00309647 Ubiquinone-8 + 0.00309647 Riboflavin C17H20N4O6 + 0.0160207 DATP C10H12N5O12P3 + 0.010648 Phosphatidylethanolamine (dioctadecanoyl, n-C18:0) + 0.00309647 5-Methyltetrahydrofolate + 0.0250106 Di trans poly cis Undecaprenyl diphosphate C55H89O7P2 + 0.0160207 DCTP C9H12N3O13P3 + 0.0160207 DTTP C10H13N2O14P3 + 0.00309647 Chloride + 0.0250106 Core oligosaccharide lipid A + 0.010648 MNXM5124 + 0.010648 MNXM5129 + DNA + 0.179456 L-Serine + 0.00309647 MNXM57 + 0.00309647 Sulfate + 0.010648 MNXM6175 + 0.127801 L-Methionine + 0.010648 MNXM6297 + 0.00309647 Copper + 0.0841036 CTP C9H12N3O14P3 + 0.010648 MNXM6440 + 0.00309647 Magnesium + 0.010648 MNXM7294 + 0.010648 MNXM7305 + 0.010648 Phosphatidylglycerol (dioctadecanoyl, n-C18:0) + 0.0250106 MNXM7630 + 0.120677 L-Tyrosine + protein + 0.00309647 Protoheme C34H30FeN4O4 + 0.285438 L-Lysine + RNA c + 0.00309647 Siroheme C42H36FeN4O16 + 0.00309647 Co2+ + 0.0472019 L-Tryptophan + 0.00309647 Potassium + 0.154519 L-Phenylalanine => 40.0562 H+ + 40 ADP C10H12N5O10P2 + 39.9969 Phosphate + 0.484601 Diphosphate + 0.00309647 Apoprotein + BIOMASS + 0.00309647 5,6-Dimethylbenzimidazole + 0.00309647 Cobinamide + 0.0250106 MNXM5258